Organism: Longimonas halophila. Proteins placed by automatic annotation (unreviewed entries).

Sub-pathway: (R)-pantoate from 3-methyl-2-oxobutanoate
Step 1 of 2: 3-methyl-2-oxobutanoate hydroxymethyltransferase (EC 2.1.2.11). Genes: panB (CRI93_08775, A0A2H3NNZ9)
  (6R)-5,10-methylene-5,6,7,8-tetrahydrofolate + 3-methyl-2-oxobutanoate + H2O = 2-dehydropantoate + (6S)-5,6,7,8-tetrahydrofolate [RHEA:11824]

Sub-pathway: beta-alanine from L-aspartate
Step 1 of 1: aspartate 1-decarboxylase (EC 4.1.1.11). Genes: panD (CRI93_13860, A0A2H3P261)
  L-aspartate + H(+) = beta-alanine + CO2 [RHEA:19497]

Sub-pathway: (R)-pantothenate from (R)-pantoate and beta-alanine
Step 1 of 1: pantoate--beta-alanine ligase (AMP-forming) (EC 6.3.2.1). Genes: panC (CRI93_13865, A0A2H3NL50)
  (R)-pantoate + beta-alanine + ATP = (R)-pantothenate + AMP + diphosphate + H(+) [RHEA:10912]

Pathway: (R)-pantothenate biosynthesis (cofactor biosynthesis) in Longimonas halophila.
